NAD(+) biosynthesis in Metabacillus sediminilitoris

Class: Cofactor biosynthesis. Proteins placed by automatic annotation (unreviewed entries).

Sub-pathway: iminoaspartate from L-aspartate (dehydrogenase route)
Step 1 of 1: aspartate dehydrogenase (EC 1.4.1.21). Genes: nadX (E6W99_03400, A0A4S4C401)
  L-aspartate + NAD(+) + H2O = oxaloacetate + NH4(+) + NADH + H(+) [RHEA:11788]
  L-aspartate + NADP(+) + H2O = oxaloacetate + NH4(+) + NADPH + H(+) [RHEA:11784]

Sub-pathway: iminoaspartate from L-aspartate (oxidase route)
Step 1 of 1: L-aspartate oxidase (EC 1.4.3.16). Genes: nadB (E6W99_04070, A0A4S4C2C5)
  L-aspartate + O2 = iminosuccinate + H2O2 [RHEA:25876]

Sub-pathway: nicotinate D-ribonucleotide from nicotinate
Step 1 of 1: nicotinate phosphoribosyltransferase (EC 6.3.4.21). Genes: E6W99_13135 (A0A4S4BVV7)
  5-phospho-alpha-D-ribose 1-diphosphate + nicotinate + ATP + H2O = nicotinate beta-D-ribonucleotide + ADP + phosphate + diphosphate [RHEA:36163]

Sub-pathway: quinolinate from iminoaspartate
Step 1 of 1: quinolinate synthase (EC 2.5.1.72). Genes: nadA (E6W99_04060, A0A4S4C3Z3)
  iminosuccinate + dihydroxyacetone phosphate = quinolinate + phosphate + 2 H2O + H(+) [RHEA:25888]

Sub-pathway: nicotinate D-ribonucleotide from quinolinate
Step 1 of 1: nicotinate-nucleotide diphosphorylase (carboxylating) (EC 2.4.2.19). Genes: nadC (E6W99_04065, A0A4S4C2D1)
  nicotinate beta-D-ribonucleotide + CO2 + diphosphate = quinolinate + 5-phospho-alpha-D-ribose 1-diphosphate + 2 H(+) [RHEA:12733]

Sub-pathway: deamido-NAD(+) from nicotinate D-ribonucleotide
Step 1 of 1: nicotinate-nucleotide adenylyltransferase (EC 2.7.7.18). Genes: nadD (E6W99_13140, A0A4S4BVU8), nadD (E6W99_09835, A0A4S4BZF1)
  nicotinate beta-D-ribonucleotide + ATP + H(+) = deamido-NAD(+) + diphosphate [RHEA:22860]

Sub-pathway: NAD(+) from deamido-NAD(+) (ammonia route)
Step 1 of 1: NAD(+) synthase (EC 6.3.1.5). Genes: nadE (E6W99_13145, A0A4S4BVV1)
  deamido-NAD(+) + NH4(+) + ATP = AMP + diphosphate + NAD(+) + H(+) [RHEA:21188]
